Pinene, camphor and geraniol degradation - Vibrio pomeroyi YSX02
KEGG pathway vpx00907
Organism: Vibrio pomeroyi YSX02
Derived from the reference map by orthology, which does not show that the pathway is active here.
Only part of this genome's gene assignments is listed here.
Class: Metabolism > Metabolism of terpenoids and polyketides

Reactions:
7-Methyl-3-oxo-6-octenoyl-CoA => 5-Methylhex-4-enoyl-CoA. 7-Methyl-3-oxo-6-octenoyl-CoA + CoA <=> 5-Methylhex-4-enoyl-CoA + Acetyl-CoA (R08091, EC 2.3.1.16). Catalysed by acetyl-CoA acyltransferase: fadA (L0992_00080), fadI (L0992_04455).
(2E)-5-Methylhexa-2,4-dienoyl-CoA => 3-Hydroxy-5-methylhex-4-enoyl-CoA. (2E)-5-Methylhexa-2,4-dienoyl-CoA + H2O <=> 3-Hydroxy-5-methylhex-4-enoyl-CoA (R08093, EC 4.2.1.17). Catalysed by 3-hydroxyacyl-CoA dehydrogenase / enoyl-CoA hydratase / 3-hydroxybutyryl-CoA epimerase: fadJ (L0992_04460); 3-hydroxyacyl-CoA dehydrogenase / enoyl-CoA hydratase / 3-hydroxybutyryl-CoA epimerase / enoyl-CoA isomerase: fadB (L0992_00085).
3-Hydroxy-5-methylhex-4-enoyl-CoA => 5-Methyl-3-oxo-4-hexenoyl-CoA. 3-Hydroxy-5-methylhex-4-enoyl-CoA + NAD+ <=> 5-Methyl-3-oxo-4-hexenoyl-CoA + NADH + H+ (R08094, EC 1.1.1.35). Catalysed by 3-hydroxyacyl-CoA dehydrogenase / enoyl-CoA hydratase / 3-hydroxybutyryl-CoA epimerase: fadJ; 3-hydroxyacyl-CoA dehydrogenase / enoyl-CoA hydratase / 3-hydroxybutyryl-CoA epimerase / enoyl-CoA isomerase: fadB.
5-Methyl-3-oxo-4-hexenoyl-CoA => 3-Methylcrotonyl-CoA. 5-Methyl-3-oxo-4-hexenoyl-CoA + CoA <=> 3-Methylcrotonyl-CoA + Acetyl-CoA (R08095, EC 2.3.1.16). Catalysed by acetyl-CoA acyltransferase: fadA, fadI.
cis-2-Methyl-5-isopropylhexa-2,5-dienoyl-CoA => 3-Hydroxy-2,6-dimethyl-5-methylene-heptanoyl-CoA. cis-2-Methyl-5-isopropylhexa-2,5-dienoyl-CoA + H2O <=> 3-Hydroxy-2,6-dimethyl-5-methylene-heptanoyl-CoA (R06411, EC 4.2.1.17). Catalysed by 3-hydroxyacyl-CoA dehydrogenase / enoyl-CoA hydratase / 3-hydroxybutyryl-CoA epimerase: fadJ; 3-hydroxyacyl-CoA dehydrogenase / enoyl-CoA hydratase / 3-hydroxybutyryl-CoA epimerase / enoyl-CoA isomerase: fadB.
trans-2-Methyl-5-isopropylhexa-2,5-dienoyl-CoA => 3-Hydroxy-2,6-dimethyl-5-methylene-heptanoyl-CoA. trans-2-Methyl-5-isopropylhexa-2,5-dienoyl-CoA + H2O <=> 3-Hydroxy-2,6-dimethyl-5-methylene-heptanoyl-CoA (R06412, EC 4.2.1.17). Catalysed by 3-hydroxyacyl-CoA dehydrogenase / enoyl-CoA hydratase / 3-hydroxybutyryl-CoA epimerase: fadJ; 3-hydroxyacyl-CoA dehydrogenase / enoyl-CoA hydratase / 3-hydroxybutyryl-CoA epimerase / enoyl-CoA isomerase: fadB.
